A KEGG organism pathway
Organism: Gloeomargaritales cyanobacterium VI4D9 (Prokaryotes > Bacteria > Cyanobacteriota > unclassified Gloeomargaritales)
The steps and any description are KEGG's general ones. This genome's genes are matched to them by orthology.
Only part of this genome's gene assignments is listed here.

[Reactions]
  di-trans,poly-cis-Undecaprenyl diphosphate => di-trans,poly-cis-Undecaprenyl phosphate. di-trans,poly-cis-Undecaprenyl diphosphate + H2O <=> di-trans,poly-cis-Undecaprenyl phosphate + Orthophosphate (R05627, EC 3.6.1.27). Catalysed by undecaprenyl-diphosphatase: LQF76_03730.
  UDP-N-acetyl-D-glucosamine + di-trans,poly-cis-Undecaprenyl phosphate => N-Acetyl-alpha-D-glucosaminyl-diphospho-ditrans,octacis-undecaprenol. UDP-N-acetyl-D-glucosamine + di-trans,poly-cis-Undecaprenyl phosphate <=> N-Acetyl-alpha-D-glucosaminyl-diphospho-ditrans,octacis-undecaprenol + UMP (R12859, EC 2.7.8.33). Catalysed by UDP-GlcNAc:undecaprenyl-phosphate/decaprenyl-phosphate GlcNAc-1-phosphate transferase: LQF76_08285.
  N-Acetyl-alpha-D-glucosaminyl-diphospho-ditrans,octacis-undecaprenol + UDP-N-acetyl-D-mannosamine => N-Acetyl-beta-D-mannosaminyl-(1->4)-N-acetyl-alpha-D-glucosaminyl-diphospho-ditrans,octacis-undecaprenol. UDP-N-acetyl-D-mannosamine + N-Acetyl-alpha-D-glucosaminyl-diphospho-ditrans,octacis-undecaprenol <=> N-Acetyl-beta-D-mannosaminyl-(1->4)-N-acetyl-alpha-D-glucosaminyl-diphospho-ditrans,octacis-undecaprenol + UDP (R06129, EC 2.4.1.187). Catalysed by N-acetylglucosaminyldiphosphoundecaprenol N-acetyl-beta-D-mannosaminyltransferase: LQF76_06730.

[Other genes on the map]
  LQF76_00610: LCP family protein [K01005; EC 2.7.8.-]

The pathway described above: Teichoic acid biosynthesis - Gloeomargaritales cyanobacterium VI4D9
KEGG pathway gcy00552
Class: Metabolism > Glycan biosynthesis and metabolism
